# Phytohormone action > jasmonic acid > biosynthesis > allene oxidase cyclase (AOC)

Organism: Schrenkiella parvula
Source: MapMan bin assignment (PLAZA 5.0)

Genes assigned to this bin (3):
- Sp1g11790
- Sp2g15000
- Sp2g15020

Identifier: 11.7.1.4
Parent bin: Phytohormone action > jasmonic acid > biosynthesis
